Formaldehyde assimilation via RuMP pathway in Brevibacillus centrosporus

Class: One-carbon metabolism. Proteins placed by automatic annotation (unreviewed entries).

Sub-pathway: D-fructose 6-phosphate from D-ribulose 5-phosphate and formaldehyde
Step 1 of 2: 3-hexulose-6-phosphate synthase (EC 4.1.2.43). Genes: SAMN05518846_104404 (A0A1I3T2S8)
  D-ribulose 5-phosphate + formaldehyde = D-arabino-hex-3-ulose 6-phosphate [RHEA:25201]
